Fatty acid biosynthesis in Pseudooceanicola lipolyticus

Class: Lipid metabolism. Proteins placed by automatic annotation (unreviewed entries).

Member: enoyl-[acyl-carrier-protein] reductase (NADH) (EC 1.3.1.9). Genes: CVM52_11565 (A0A2M8J185), CVM52_10825 (A0A2M8J1M9)
  a 2,3-saturated acyl-[ACP] + NAD(+) = a (2E)-enoyl-[ACP] + NADH + H(+) [RHEA:10240]
Member: beta-ketoacyl-[acyl-carrier-protein] synthase III (EC 2.3.1.180). Genes: fabH (CVM52_13095, A0A2M8J091)
  malonyl-[ACP] + acetyl-CoA + H(+) = 3-oxobutanoyl-[ACP] + CO2 + CoA [RHEA:12080]
Member: 3-hydroxyacyl-[acyl-carrier-protein] dehydratase (EC 4.2.1.59). Genes: CVM52_10815 (A0A2M8J1N3)
  a (3R)-hydroxyacyl-[ACP] = a (2E)-enoyl-[ACP] + H2O [RHEA:13097]
Member: beta-ketoacyl-[acyl-carrier-protein] synthase I (EC 2.3.1.41); beta-ketoacyl-[acyl-carrier-protein] synthase II (EC 2.3.1.179). Genes: fabF (CVM52_22050, A0A2M8IVC8)
  a fatty acyl-[ACP] + malonyl-[ACP] + H(+) = a 3-oxoacyl-[ACP] + holo-[ACP] + CO2 [RHEA:22836]
  (9Z)-hexadecenoyl-[ACP] + malonyl-[ACP] + H(+) = 3-oxo-(11Z)-octadecenoyl-[ACP] + holo-[ACP] + CO2 [RHEA:55040]
Other members. Genes: acpP (CVM52_22035, A0A2M8IVC6), CVM52_21255 (A0A2M8IVT5)
